One subsystem of Gudongella_oleilytica_strain_W6 (FreilichLab/Supplementary_methanogenesis), a genome-scale metabolic model of Gudongella oleilytica: 3 reactions and 2 genes.
The model file names no subsystems; reactions are grouped by the subsystem or pathway that their identifiers have in BiGG, VMH, KEGG or MetaCyc, so a group may be only a fragment of its pathway.

- NAD + trans-3-Chloro-2-propene-1-ol <=> NADH + 3-Chloroallyl aldehyde + H+ in the cytosol_0. trans-3-Chloro-2-propene-1-ol:NAD+ oxidoreductase (EC 1.1.1.1), encoded by fig_6666666_941699_peg_151.
- Dichloromethane + H2O <=> 2 Cl- + Formaldehyde + 2 H+ in the cytosol_0. dichloromethane chloride lyase adding H2O chloride hydrolysing formaldehyde forming (EC 4.5.1.3), encoded by fig_6666666_941699_peg_2129.
- cis-3-Chloro-2-propene-1-ol + NAD <=> NADH + cis-3-Chloroallyl aldehyde + H+ in the cytosol_0. cis-3-Chloro-2-propene-1-ol:NAD+ oxidoreductase (EC 1.1.1.1), encoded by fig_6666666_941699_peg_151.

Subsystem: Chloroalkane and chloroalkene degradation